Coenzyme metabolism > tetrapyrrole biosynthesis > protoporphyrin IX formation > protoporphyrinogen IX oxidase
Solanum lycopersicum, MapMan bin assignment (MapMan store resource 539)

Identifier: 7.12.4.3
Parent bin: Coenzyme metabolism > tetrapyrrole biosynthesis > protoporphyrin IX formation

Genes assigned to this bin (1):
- LOC101259974 (protoporphyrinogen oxidase)
